Organism: Ferribacterium limneticum 77, genome GCF_020510565.1 (Betaproteobacteria); 21 of 21 orthologous groups of one pathway present.

- RpsA, Ribosomal protein S1 (COG0539): KI610_RS15970 (WP_226404481.1, 559 aa)
- RpsB, Ribosomal protein S2 (COG0052): KI610_RS12720 (WP_226495335.1, 248 aa)
- RpsC, Ribosomal protein S3 (COG0092): KI610_RS01770 (WP_117607650.1, 259 aa)
- RpsD, Ribosomal protein S4 or related protein (COG0522): KI610_RS01865 (WP_226403543.1, 209 aa)
- RpsE, Ribosomal protein S5 (COG0098): KI610_RS01825 (WP_226497003.1, 175 aa)
- RpsF, Ribosomal protein S6 (COG0360): KI610_RS16160 (WP_226404443.1, 127 aa)
- RpsG, Ribosomal protein S7 (COG0049): KI610_RS01720 (WP_226403524.1, 156 aa)
- RpsH, Ribosomal protein S8 (COG0096): KI610_RS01810 (WP_117607656.1, 131 aa)
- RpsI, Ribosomal protein S9 (COG0103): KI610_RS16585 (WP_226403796.1, 130 aa)
- RpsJ, Ribosomal protein S10 (COG0051): KI610_RS01735 (WP_027456678.1, 103 aa)
- RpsK, Ribosomal protein S11 (COG0100): KI610_RS01860 (WP_226497007.1, 129 aa)
- RpsL, Ribosomal protein S12 (COG0048): KI610_RS01715 (WP_011286083.1, 125 aa)
- RpsM, Ribosomal protein S13 (COG0099): KI610_RS01855 (WP_117607664.1, 120 aa)
- RpsN, Ribosomal protein S14 (COG0199): KI610_RS01805 (WP_117607655.1, 101 aa)
- RpsO, Ribosomal protein S15P/S13E (COG0184): KI610_RS10600 (WP_226494947.1, 89 aa)
- RpsP, Ribosomal protein S16 (COG0228): KI610_RS07745 (WP_226400845.1, 84 aa)
- RpsQ, Ribosomal protein S17 (COG0186): KI610_RS01785 (WP_117607652.1, 88 aa)
- RpsR, Ribosomal protein S18 (COG0238): KI610_RS16150 (WP_011286983.1, 91 aa)
- RpsS, Ribosomal protein S19 (COG0185): KI610_RS01760 (WP_011286091.1, 91 aa)
- RpsT, Ribosomal protein S20 (COG0268): KI610_RS07905 (WP_011288763.1, 89 aa)
- RpsU, Ribosomal protein S21 (COG0828): KI610_RS17195 (WP_226496168.1, 70 aa)

Pathway or system: Ribosome 30S subunit.
